Organism: Phnomibacter ginsenosidimutans SB-02, genome GCF_009740285.1 (Bacteroidota); 1 of 7 orthologous groups of one pathway present.

- DotG, Type IVB secretion/DNA transfer system protein DotG/IcmE, contains pentapeptide repeats (COG1357): GLV81_RS04425 (WP_197428932.1, 189 aa)
Not found in this genome: DotC (COG6034), DotD (COG6035), DotE (COG6036), DotF (COG6037), DotH (COG6038), DotN (COG6039)

Pathway or system: Type IVB secretion/DNA transfer system.
